Acetyl-CoA biosynthesis in Natronoflexus pectinivorans

Class: Metabolic intermediate biosynthesis. Proteins placed by automatic annotation (unreviewed entries).

Sub-pathway: acetyl-CoA from acetate
Step 1 of 2: acetate kinase (EC 2.7.2.1). Genes: ackA (EV194_103209, A0A4R2GL49)
  acetate + ATP = acetyl phosphate + ADP [RHEA:11352]
